Organism: Setaria italica
Source: MapMan bin assignment (PLAZA 5.0)

Genes assigned to this bin (2):
- Seita.3G359900
- Seita.8G194500

MapMan bin: DNA damage response > homologous recombination repair (HR) > BRCC DNA-damage response complex > component RAD51
Identifier: 14.3.2.4
Parent bin: DNA damage response > homologous recombination repair (HR) > BRCC DNA-damage response complex
